Benzoate Catabolism Pathway (benABCD Operon Activation) (SMP0536190)

Organism: Porphyromonas uenonis 60-3
Category: Metabolite Pathway / Metabolic
Propagated by homology from SMP0290488

Summary
The benzoate catabolism pathway is a key metabolic pathway that allows bacteria to utilize benzoate as a carbon source and involves the conversion of benzoate into intermediates that can enter the citric acid cycle. The benABCD operon responsible contains 4 genes benA, benB, benC, benD. The operon is activated by the benM gene which encodes for a transcriptional regulator and is outside of this operon. This operon is activated in the presence of benzoate, which binds to the transcriptional regulator, enhancing its ability to bind the promoter and facilitate RNA polymerase recruitment, thus initiating transcription. benA encodes benzoate 1,2-dioxygenase alpha subunit, which is part of the enzyme complex that catalyzes the initial dioxygenation of benzoate to form catechol which enters the catechil ortho-cleavage pathway and eventually feeds the TCA cycle. benB encodes benzoate 1,2-dioxygenase beta subunit, which works in conjunction with BenA to catalyze the same reaction. benC encodes a reductase that reduces NAD to NADH which is required in the BenAB complex for the dioxygenation reaction to form dihydrodiol. benD encodes cis-1,2-dihydroxycyclohexa-3,5-diene-1-carboxylate dehydrogenase, which converts the intermediate product (dihydrodiol) into catechol. Additionally, the operon is influenced by benK and benP which are also outside of the operon and encode for membrane transporters involved in the uptake of benzoate into the cell.

Proteins
Histidine ammonia-lyase; Transporter; 3-oxoacyl-[acyl-carrier-protein] reductase

Genes in the diagram
benA, benB, benC, benD

Compounds and other labels in the diagram
Benzoic acid; Carbon dioxide; Carboxylate; Catechol; cis,cis-Muconic acid; Hydrogen Ion; NAD; NADH; Oxidized ferredoxin; Oxygen; Promoter; Protein; Reduced ferredoxin